Guanine degradation in Photobacterium chitinilyticum

Class: Purine metabolism. Proteins placed by automatic annotation (unreviewed entries).

Sub-pathway: xanthine from guanine
Step 1 of 1: guanine deaminase (EC 3.5.4.3). Genes: guaD (EDI28_02535, A0A3S3RJB9)
  guanine + H2O + H(+) = xanthine + NH4(+) [RHEA:14665]
